MapMan bin: Multi-process regulation > Programmed Cell Death (PCD) system > LSD-interacting PCD regulatory protein (GILP)
Species: Chenopodium quinoa
Database: MapMan bin assignment (PLAZA 5.0)
Identifier: 27.2.2
Parent bin: Multi-process regulation > Programmed Cell Death (PCD) system

Genes assigned to this bin (1):
- AUR62028865
